Organism: Maledivibacter halophilus. Proteins placed by automatic annotation (unreviewed entries).

Sub-pathway: dimethylallyl diphosphate from (2E)-4-hydroxy-3-methylbutenyl diphosphate
Step 1 of 1: 4-hydroxy-3-methylbut-2-enyl diphosphate reductase (EC 1.17.7.4). Genes: ispH (SAMN02194393_02670, A0A1T5LBG6)
  dimethylallyl diphosphate + 2 oxidized [2Fe-2S]-[ferredoxin] + H2O = (2E)-4-hydroxy-3-methylbut-2-enyl diphosphate + 2 reduced [2Fe-2S]-[ferredoxin] + 2 H(+) [RHEA:24825]
  isopentenyl diphosphate + 2 oxidized [2Fe-2S]-[ferredoxin] + H2O = (2E)-4-hydroxy-3-methylbut-2-enyl diphosphate + 2 reduced [2Fe-2S]-[ferredoxin] + 2 H(+) [RHEA:24488]

Pathway: dimethylallyl diphosphate biosynthesis (isoprenoid biosynthesis) in Maledivibacter halophilus.
